MapMan bin: Secondary metabolism > terpenoids > cycloartenol biosynthesis
Species: Lolium perenne
Database: MapMan bin assignment (PLAZA 5.0)
Identifier: 9.1.5
Parent bin: Secondary metabolism > terpenoids
Child terms with annotated genes: Secondary metabolism > terpenoids > cycloartenol biosynthesis > squalene synthase (3); Secondary metabolism > terpenoids > cycloartenol biosynthesis > squalene epoxidase (1); Secondary metabolism > terpenoids > cycloartenol biosynthesis > cycloartenol synthase (1)

Secondary metabolism > terpenoids > cycloartenol biosynthesis > squalene synthase (3):
V3.Lp_chr7_0.1G1012, V3.Lp_chr4_0G3328, V3.Lp_chr4_0G3330

Secondary metabolism > terpenoids > cycloartenol biosynthesis > squalene epoxidase (1):
- V3.Lp_chr4_0G24070

Secondary metabolism > terpenoids > cycloartenol biosynthesis > cycloartenol synthase (1):
V3.Lp_chr6_0G2662
